NAD(+) biosynthesis in Kribbella kalugense

Class: Cofactor biosynthesis. Proteins placed by automatic annotation (unreviewed entries).

Sub-pathway: iminoaspartate from L-aspartate (oxidase route)
Step 1 of 1: L-aspartate oxidase (EC 1.4.3.16). Genes: EV650_4006 (A0A4R7ZI98), EV650_4653 (A0A4R7ZKR6)
  L-aspartate + O2 = iminosuccinate + H2O2 [RHEA:25876]

Sub-pathway: nicotinate D-ribonucleotide from nicotinate
Step 1 of 1: nicotinate phosphoribosyltransferase (EC 6.3.4.21). Genes: EV650_6342 (A0A4V3G6E1)
  5-phospho-alpha-D-ribose 1-diphosphate + nicotinate + ATP + H2O = nicotinate beta-D-ribonucleotide + ADP + phosphate + diphosphate [RHEA:36163]

Sub-pathway: quinolinate from L-kynurenine
Step 1 of 3: kynurenine 3-monooxygenase (EC 1.14.13.9). Genes: kmo (EV650_5911, A0A4R7ZP60)
  L-kynurenine + NADPH + O2 + H(+) = 3-hydroxy-L-kynurenine + NADP(+) + H2O [RHEA:20545]
Step 2 of 3: kynureninase (EC 3.7.1.3). Genes: kynU (EV650_5910, A0A4V3G7J6)
  3-hydroxy-L-kynurenine + H2O = 3-hydroxyanthranilate + L-alanine + H(+) [RHEA:25143]
  L-kynurenine + H2O = anthranilate + L-alanine + H(+) [RHEA:16813]
Step 3 of 3: 3-hydroxyanthranilate 3,4-dioxygenase (EC 1.13.11.6). Genes: nbaC (EV650_5914, A0A4R7ZRL5)
  3-hydroxyanthranilate + O2 = (2Z,4Z)-2-amino-3-carboxymuconate 6-semialdehyde [RHEA:17953]

Sub-pathway: quinolinate from iminoaspartate
Step 1 of 1: quinolinate synthase (EC 2.5.1.72). Genes: nadA (EV650_2313, A0A4R7ZZ75)
  iminosuccinate + dihydroxyacetone phosphate = quinolinate + phosphate + 2 H2O + H(+) [RHEA:25888]

Sub-pathway: nicotinate D-ribonucleotide from quinolinate
Step 1 of 1: nicotinate-nucleotide diphosphorylase (carboxylating) (EC 2.4.2.19). Genes: EV650_4005 (A0A4R7ZLS5)
  nicotinate beta-D-ribonucleotide + CO2 + diphosphate = quinolinate + 5-phospho-alpha-D-ribose 1-diphosphate + 2 H(+) [RHEA:12733]

Sub-pathway: deamido-NAD(+) from nicotinate D-ribonucleotide
Step 1 of 1: nicotinate-nucleotide adenylyltransferase (EC 2.7.7.18). Genes: nadD (EV650_2821, A0A4R8A6N3)
  nicotinate beta-D-ribonucleotide + ATP + H(+) = deamido-NAD(+) + diphosphate [RHEA:22860]

Sub-pathway: NAD(+) from deamido-NAD(+) (L-Gln route)
Step 1 of 1: NAD(+) synthase (glutamine-hydrolyzing) (EC 6.3.5.1). Genes: nadE (EV650_2474, A0A4R8A5S5)
  deamido-NAD(+) + L-glutamine + ATP + H2O = L-glutamate + AMP + diphosphate + NAD(+) + H(+) [RHEA:24384]

Sub-pathway: NAD(+) from deamido-NAD(+) (ammonia route)
Step 1 of 1: NAD(+) synthase (EC 6.3.1.5). Genes: nadE (EV650_5191, A0A4R7ZT11)
  deamido-NAD(+) + NH4(+) + ATP = AMP + diphosphate + NAD(+) + H(+) [RHEA:21188]

Not placed at a step:
Other members. Genes: EV650_4654 (A0A4R7ZJW6)
